Organism: Daucus carota
Source: MapMan bin assignment (PLAZA 5.0)

Genes assigned to this bin (3):
- DCAR_005346
- DCAR_017696
- DCAR_015292

MapMan bin: External stimuli response > pathogen > pattern-triggered immunity (PTI) network > bacterial elicitor response > protein kinase (PCRK)
Identifier: 26.9.1.1.3
Parent bin: External stimuli response > pathogen > pattern-triggered immunity (PTI) network > bacterial elicitor response
